Glycosylphosphatidylinositol-anchor biosynthesis in Corynebacterium pollutisoli

Class: Glycolipid biosynthesis. Proteins placed by automatic annotation (unreviewed entries).

Other members. Genes: SAMN06295981_0747 (A0A1X7IKI4)
